# Proteasome - Streptomyces tendae
KEGG pathway stee03050
Organism: Streptomyces tendae (Prokaryotes > Bacteria > Actinomycetota > Streptomyces)
Projected from a reference pathway through KEGG orthologs, so not all of it need apply to this organism.
Only part of this genome's gene assignments is listed here.
Class: Genetic Information Processing > Folding, sorting and degradation

Genes
prcA (F3L20_09640): proteasome alpha subunit [K03432; EC 3.4.25.1]
prcB (F3L20_09635): proteasome beta subunit [K03433; EC 3.4.25.1]
arc (F3L20_09615): proteasome-associated ATPase [K13527]
